Organism: Certhia familiaris. Proteins placed by automatic annotation (unreviewed entries).

Member: phosphatidylinositol-4,5-bisphosphate 3-kinase (EC 2.7.1.153); non-specific serine/threonine protein kinase (EC 2.7.11.1); phosphatidylinositol 3-kinase (EC 2.7.1.137); phosphatidylinositol-4-phosphate 3-kinase (EC 2.7.1.154). Genes: Pik3cg (CERFAM_R09077, A0A851SIA9)
  a 1,2-diacyl-sn-glycero-3-phospho-(1D-myo-inositol-4,5-bisphosphate) + ATP = a 1,2-diacyl-sn-glycero-3-phospho-(1D-myo-inositol-3,4,5-trisphosphate) + ADP + H(+) [RHEA:21292]
  L-seryl-[protein] + ATP = O-phospho-L-seryl-[protein] + ADP + H(+) [RHEA:17989]
  a 1,2-diacyl-sn-glycero-3-phospho-(1D-myo-inositol) + ATP = a 1,2-diacyl-sn-glycero-3-phospho-(1D-myo-inositol-3-phosphate) + ADP + H(+) [RHEA:12709]
  a 1,2-diacyl-sn-glycero-3-phospho-(1D-myo-inositol 4-phosphate) + ATP = a 1,2-diacyl-sn-glycero-3-phospho-(1D-myo-inositol-3,4-bisphosphate) + ADP + H(+) [RHEA:18373]
Member: phosphatidylinositol-4,5-bisphosphate 3-kinase (EC 2.7.1.153); phosphatidylinositol 3-kinase (EC 2.7.1.137). Genes: Pik3cd (CERFAM_R05598, A0A851RN90)
  a 1,2-diacyl-sn-glycero-3-phospho-(1D-myo-inositol-4,5-bisphosphate) + ATP = a 1,2-diacyl-sn-glycero-3-phospho-(1D-myo-inositol-3,4,5-trisphosphate) + ADP + H(+) [RHEA:21292]
  1-octadecanoyl-2-(5Z,8Z,11Z,14Z)-eicosatetraenoyl-sn-glycero-3-phospho-1D-myo-inositol 4,5-bisphosphate + ATP = 1-octadecanoyl-2-(5Z,8Z,11Z,14Z-eicosatetraenoyl)-sn-glycero-3-phospho-(1D-myo-inositol 3,4,5-triphosphate) + ADP + H(+) [RHEA:43396]
  a 1,2-diacyl-sn-glycero-3-phospho-(1D-myo-inositol) + ATP = a 1,2-diacyl-sn-glycero-3-phospho-(1D-myo-inositol-3-phosphate) + ADP + H(+) [RHEA:12709]

Pathway: phosphatidylinositol phosphate biosynthesis (phospholipid metabolism) in Certhia familiaris.
